(R)-pantothenate biosynthesis in Phytopseudomonas punonensis

Class: Cofactor biosynthesis. Proteins placed by automatic annotation (unreviewed entries).

Sub-pathway: (R)-pantoate from 3-methyl-2-oxobutanoate
Step 1 of 2: 3-methyl-2-oxobutanoate hydroxymethyltransferase (EC 2.1.2.11). Genes: panB (SAMN05216288_3855, A0A1M7JV35)
  (6R)-5,10-methylene-5,6,7,8-tetrahydrofolate + 3-methyl-2-oxobutanoate + H2O = 2-dehydropantoate + (6S)-5,6,7,8-tetrahydrofolate [RHEA:11824]
Step 2 of 2: 2-dehydropantoate 2-reductase (EC 1.1.1.169). Genes: SAMN05216288_0997 (A0A1M6XQJ8)
  (R)-pantoate + NADP(+) = 2-dehydropantoate + NADPH + H(+) [RHEA:16233]

Sub-pathway: (R)-pantothenate from (R)-pantoate and beta-alanine
Step 1 of 1: pantoate--beta-alanine ligase (AMP-forming) (EC 6.3.2.1). Genes: panC (SAMN05216288_3854, A0A1M7JU60)
  (R)-pantoate + beta-alanine + ATP = (R)-pantothenate + AMP + diphosphate + H(+) [RHEA:10912]
